Organism: Chara braunii
Source: MapMan bin assignment (PLAZA 5.0)

Dehydratase (1):
CBR_g10916

MapMan bin: Amino acid metabolism > degradation > threonine
Identifier: 4.2.5
Parent bin: Amino acid metabolism > degradation
Child terms with annotated genes: Amino acid metabolism > degradation > threonine > threonine dehydratase (1)
